Regulon: LOC105177766 targets
Species: Sesamum indicum
Database: PlantRegMap
Product: transcription factor MYB44
Method: promoter scan with the factor's binding motif, no further support

Genes with the motif in their promoter (88):
LOC105168649, LOC105172921, LOC105174490, LOC105162887, LOC105166265, LOC105165111, LOC105173093, LOC105158362, LOC105171025, LOC105165190, TRNAQ-UUG, LOC105167141, LOC105155499, LOC105156691, LOC105155807, LOC105174595, LOC105156109, LOC105167231, LOC105155416, LOC105163373, LOC105180244, LOC105170620, LOC105172567, LOC105157677, LOC105180030,
LOC105168063, LOC105167252, LOC105157610, LOC105166887, LOC105176460, LOC105160172, LOC105169896, LOC105170683, LOC105167644, LOC105170443, LOC105179854, LOC105156087, LOC105178444, LOC105175648, LOC105162866, LOC105164079, LOC105155648, LOC105157951, LOC105159413, LOC105170075, LOC105159111, LOC105157161, LOC105169870, LOC105165844, LOC105177936,
LOC105168818, LOC105162699, LOC105163918, LOC105157705, LOC105161748, LOC105162929, LOC105169895, LOC105158315, LOC105170665, LOC105159353, LOC105174783, LOC105164943, LOC105171029, LOC105160026, LOC105170455, LOC105156309, LOC105164661, LOC105174315, LOC105171866, LOC105162671, LOC105167207, LOC105166549, LOC105158592, LOC105155673, LOC105165485,
LOC105177813, LOC105158869, LOC105178684, LOC105158150, TRNAT-CGU, LOC105158029, LOC105168903, LOC105177157, LOC105160738, LOC105156623, LOC105156969, LOC105164152, LOC105167525
